Pentose phosphate pathway in Paenibacillus daejeonensis DSM 15491
Subsystem of AGORA2 Paenibacillus daejeonensis DSM 15491, a genome-scale metabolic model of Paenibacillus daejeonensis DSM 15491, version 2.01. It holds 23 reactions and 37 genes.
Reactions are grouped by the subsystem they have in other AGORA2 strains.

1. Deoxyribokinase, EC 2.7.1.15
   ATP + 2-deoxy-D-ribose -> 2-deoxy-D-ribose 5-phosphate(2-) + ADP + H+  (cytoplasm)
   Genes: g.29647.CDS.1798 or g.29647.CDS.3107 or g.29647.CDS.2581 or g.29647.CDS.2575

2. 2-Deoxy-D-ribose-5-phosphate acetaldehyde-lyase, EC 4.1.2.4
   2-deoxy-D-ribose 5-phosphate(2-) <-> Acetaldehyde + Glyceraldehyde 3-phosphate  (cytoplasm)
   Genes: g.29647.CDS.5168

3. 2-dehydro-3-deoxy-D-gluconate-6-phosphate, EC 4.1.2.14
   2-Dehydro-3-deoxy-D-gluconate 6-phosphate <-> Glyceraldehyde 3-phosphate + Pyruvate  (cytoplasm)
   Genes: 1122917.3.2541_1.peg or 1122917.3.2562_1.peg

4. Transaldolase, EC 2.2.1.2
   Glyceraldehyde 3-phosphate + Sedoheptulose 7-phosphate <-> D-Erythrose 4-phosphate + D-Fructose 6-phosphate  (cytoplasm)
   Genes: 1122917.3.5253_41.peg

5. Sedoheptulose 1,7-bisphosphate D-glyceraldehyde-3-phosphate-lyase, EC 4.1.2.13
   Sedoheptulose 1,7-bisphosphate <-> Dihydroxyacetone phosphate + D-Erythrose 4-phosphate  (cytoplasm)
   Genes: g.29647.CDS.3190 or g.29647.CDS.6068

6. Transketolase, EC 2.2.1.1
   D-Erythrose 4-phosphate + D-xylulose 5-phosphate(2-) <-> D-Fructose 6-phosphate + Glyceraldehyde 3-phosphate  (cytoplasm)
   Genes: 1122917.3.3668_42.peg

7. Transketolase, EC 2.2.1.1
   alpha-D-Ribose 5-phosphate + D-xylulose 5-phosphate(2-) <-> Glyceraldehyde 3-phosphate + Sedoheptulose 7-phosphate  (cytoplasm)
   Genes: 1122917.3.3668_42.peg

8. ATPSedoheptulose 7-phosphate 1-phosphotransferase, EC 2.7.1.11
   ATP + Sedoheptulose 7-phosphate -> ADP + H+ + Sedoheptulose 1,7-bisphosphate  (cytoplasm)
   Genes: g.29647.CDS.4951

9. 2-Deoxy-D-Ribose 1-Phosphate 1, 5-Phosphomutase Ec:5.4.2.7
   2-Deoxy-D-ribose 1-phosphate <-> 2-deoxy-D-ribose 5-phosphate(2-)  (cytoplasm)
   Genes: g.29647.CDS.4438

10. beta-D-Glucose-6-phosphateNADP+ 1-oxoreductase, EC 1.1.1.49
   beta-D-glucose 6-phosphate + NADP+ <-> 6-phospho-D-glucono-1,5-lactone + H+ + NADPH  (cytoplasm)
   Genes: 1122917.3.3749_46.peg or 1122917.3.5254_46.peg

11. 6-Phosphogluconolactonase, EC 3.1.1.31
   6-phospho-D-glucono-1,5-lactone + H2O -> 6-Phospho-D-gluconate + H+  (cytoplasm)
   Genes: 1122917.3.1038_32.peg or 1122917.3.2542_32.peg

12. Phosphogluconate Dehydrogenase, EC 1.1.1.351, 1.1.1.44
   6-Phospho-D-gluconate + NADP+ -> CO2 + NADPH + D-ribulose 5-phosphate(2-)  (cytoplasm)
   Genes: 1122917.3.5695_18.peg

13. Ribulose 5-Phosphate 3-Epimerase, EC 5.1.3.1
   D-ribulose 5-phosphate(2-) <-> D-xylulose 5-phosphate(2-)  (cytoplasm)
   Genes: g.29647.CDS.5004 or g.29647.CDS.2746

14. Ribose-5-Phosphate Isomerase, EC 5.3.1.6
   alpha-D-Ribose 5-phosphate <-> D-ribulose 5-phosphate(2-)  (cytoplasm)
   Genes: 1122917.3.1765_40.peg

15. glucose 6-phosphate dehydrogenase
   D-Glucose 6-phosphate + NADP+ -> 6-phospho-D-glucono-1,5-lactone + H+ + NADPH  (cytoplasm)
   Genes: 1122917.3.3749_46.peg or 1122917.3.5254_46.peg

16. Gluconate dehydratase, EC 4.2.1.39
   D-gluconate -> 2-Dehydro-3-deoxy-D-gluconate + H2O  (cytoplasm)
   Genes: 1122917.3.peg.1591 or 1122917.3.peg.3703 or 1122917.3.peg.4031 or 1122917.3.peg.4432 or 1122917.3.peg.603

17. gluconokinase, EC 2.7.1.12
   ATP + D-gluconate -> 6-Phospho-D-gluconate + ADP + H+  (cytoplasm)
   Genes: g.29647.CDS.3471 or g.29647.CDS.1473 or g.29647.CDS.1763 or g.29647.CDS.1473 or g.29647.CDS.3471 or g.29647.CDS.1763

18. Phosphopentomutase, EC 5.4.2.-, 5.4.2.2, 5.4.2.7
   alpha-D-Ribose 1-phosphate <-> alpha-D-Ribose 5-phosphate  (cytoplasm)
   Genes: g.29647.CDS.4438

19. Phosphoribosylpyrophosphate Synthetase, EC 2.7.6.1
   ATP + alpha-D-Ribose 5-phosphate <-> AMP + H+ + 5-Phospho-alpha-D-ribose 1-diphosphate  (cytoplasm)
   Genes: g.29647.CDS.1028 or g.29647.CDS.628 or g.29647.CDS.5574

20. Ribokinase, EC 2.7.1.15
   ATP + D-ribose -> ADP + H+ + alpha-D-Ribose 5-phosphate  (cytoplasm)
   Genes: g.29647.CDS.3107 or g.29647.CDS.1798 or g.29647.CDS.2581 or g.29647.CDS.2575

21. D-Ribulokinase, EC 2.7.1.47
   ATP + D-ribulose -> ADP + H+ + D-ribulose 5-phosphate(2-)  (cytoplasm)
   Genes: g.29647.CDS.4988 or g.29647.CDS.4077

22. L-ribulokinase (L-ribulose), EC 2.7.1.16
   ATP + L-Ribulose -> ADP + H+ + L-Ribulose 5-phosphate  (cytoplasm)
   Genes: g.29647.CDS.4988 or g.29647.CDS.4077

23. Xylulokinase, EC 2.7.1.17
   ATP + D-xylulose -> ADP + H+ + D-xylulose 5-phosphate(2-)  (cytoplasm)
   Genes: g.29647.CDS.1141 or g.29647.CDS.3593 or g.29647.CDS.3849

Genes: g.29647.CDS.1798, g.29647.CDS.3107, g.29647.CDS.2581, g.29647.CDS.2575, g.29647.CDS.5168, 1122917.3.2541_1.peg, 1122917.3.2562_1.peg, g.29647.CDS.3190, g.29647.CDS.6068, 1122917.3.3749_46.peg, 1122917.3.5254_46.peg, 1122917.3.peg.1591, 1122917.3.peg.3703, 1122917.3.peg.4031, 1122917.3.peg.4432, 1122917.3.peg.603, 1122917.3.5695_18.peg, g.29647.CDS.3471, g.29647.CDS.1473, g.29647.CDS.1763, g.29647.CDS.4951, 1122917.3.1038_32.peg, 1122917.3.2542_32.peg, g.29647.CDS.4438, g.29647.CDS.1028, g.29647.CDS.628, g.29647.CDS.5574, g.29647.CDS.4988, g.29647.CDS.4077, g.29647.CDS.5004, g.29647.CDS.2746, 1122917.3.1765_40.peg, 1122917.3.5253_41.peg, 1122917.3.3668_42.peg, g.29647.CDS.1141, g.29647.CDS.3593, g.29647.CDS.3849